Organism: Cucumis sativus
Source: MapMan bin assignment (MapMan store resource 536)

Polypeptide (16):
csav3_1g042460, csav3_1g045440, csav3_2g006630, csav3_2g013040, csav3_2g017290, csav3_3g010700, csav3_3g015740, csav3_3g023270, csav3_4g000650, csav3_5g015230, csav3_5g015240, csav3_5g015270, csav3_6g017190, csav3_6g017390, csav3_6g041870, csav3_ung233300

Receptor (19):
csav3_2g003980 csav3_4g010220 csav3_5g006540 csav3_7g033020 csav3_6g022040 csav3_2g035480 csav3_3g044450 csav3_1g002570 csav3_2g035490 csav3_5g029710 csav3_4g010210 csav3_3g017400 csav3_4g010200 csav3_6g043640 csav3_5g038610 csav3_4g027260 csav3_6g052410 csav3_4g010240 csav3_5g038600

Receptor CrRLK1L chaperone (3):
csav3_7g004400 csav3_7g021300 csav3_7g021310

MapMan bin: Phytohormone action > signalling peptides > CRP (cysteine-rich-peptide) category > RALF/RALFL-peptide activity
Identifier: 11.10.2.4
Parent bin: Phytohormone action > signalling peptides > CRP (cysteine-rich-peptide) category
Child terms with annotated genes: Phytohormone action > signalling peptides > CRP (cysteine-rich-peptide) category > RALF/RALFL-peptide activity > RALF/RALFL-precursor polypeptide (16); Phytohormone action > signalling peptides > CRP (cysteine-rich-peptide) category > RALF/RALFL-peptide activity > RALF-peptide receptor (CrRLK1L) (19); Phytohormone action > signalling peptides > CRP (cysteine-rich-peptide) category > RALF/RALFL-peptide activity > receptor CrRLK1L chaperone (LLG) (3)
